One subsystem of EMBL GEMs Lachnoclostridium phocaeense Marseille P3177, a genome-scale metabolic model of Lachnoclostridium phocaeense Marseille P3177: 6 reactions and 1 gene.
The model file names no subsystems; reactions are grouped by the subsystem or pathway that their identifiers have in BiGG, VMH, KEGG or MetaCyc, so a group may be only a fragment of its pathway.

1. Benzoate 1,2-dioxygenase, EC 1.14.12.10
   H+ + Nicotinamide adenine dinucleotide - reduced + O2 + Benzoate → Nicotinamide adenine dinucleotide + Cis-1,2-Dihydroxycyclohexa-3,5-diene-1-carboxylate  (cytosol)

2. 1,2-dihydrodihydroxybenzoate dehydrogenase, EC 1.3.1.25
   Nicotinamide adenine dinucleotide + Cis-1,2-Dihydroxycyclohexa-3,5-diene-1-carboxylate → CO2 + Nicotinamide adenine dinucleotide - reduced + Catechol  (cytosol)

3. Catechol 1,2-dioxygenase;, EC 1.13.11.1
   O2 + Catechol → 2 H+ + Cis,cis-Muconate  (cytosol)

4. Muconate cycloisomerase, EC 5.5.1.1
   H+ + Cis,cis-Muconate ⇌ Mucolactone  (cytosol)

5. Mucolactone isomerase, EC 5.3.3.4
   Mucolactone ⇌ 5-Oxo-4,5-dihydrofuran-2-acetate  (cytosol)

6. 3-oxoadipate enol-lactone hydrolase, EC 3.1.1.24
   H2O + 5-Oxo-4,5-dihydrofuran-2-acetate → H+ + 3-Oxoadipate  (cytosol)
   Genes: WP_076776651.1

Subsystem: Aromatic Compounds Degradation, B Ketoadipate pathway